A KEGG organism pathway
Organism: Pseudonaja textilis (eastern brown snake) (Eukaryotes > Animals > Reptiles > Squamata)
Projected from a reference pathway through KEGG orthologs, so not all of it need apply to this organism.

Interactions and regulation (reference wiring, genes placed by orthology)
- TLR2/113450571 [TLR2] activates RAC1 and the complex of MYD88 + TOLLIP + TIRAP.
- RAC1 activates PIK3CB group (PIK3CB, PIK3CA, PIK3CD, PIK3R2, PIK3R3, PIK3R1).
- PIK3CB group indirectly activates AKT1/AKT3/AKT2.
- AKT1/AKT3/AKT2 indirectly activates NFKB1/RELA.
- NFKB1/RELA induces expression of TNF, IL1B, IL6, 113433541 [IL12B]/113447163 [IL12B], 113447116 [IL8]/113447252 [IL8], 113446337 [CCL5]/113452173 [CCL5] and 113441513 [CCL4].
- LY96 binds TLR4.
- TLR4 activates MYD88 and TICAM2.
- TICAM2 activates TICAM1.
- TICAM1 activates TRAF3 and the complex of TRAF6 + RIPK1.
- The complex of TRAF6 + RIPK1 activates MAP3K7.
- MAP3K7 activates IKBKB, MAP2K3/MAP2K6 and MAP2K4/MAP2K7 by phosphorylation.
- IKBKB phosphorylates NFKBIA.
- NFKBIA inhibits NFKB1/RELA.
- MAP2K4/MAP2K7 phosphorylates MAPK9/MAPK10/MAPK8.
- MAPK9/MAPK10/MAPK8 phosphorylates FOS/JUN.
- FOS/JUN induces expression of TNF, IL1B, IL6, 113433541 [IL12B]/113447163 [IL12B], 113447116 [IL8]/113447252 [IL8], 113446337 [CCL5]/113452173 [CCL5] and 113441513 [CCL4].
- MAP2K3/MAP2K6 phosphorylates MAPK11 group (MAPK11, MAPK12, MAPK13, MAPK14, 113447763 [P38], 113447794 [P38]).
- MAPK11 group activates FOS/JUN.
- TRAF3 activates TBK1.
- TBK1 activates IRF7 and IRF3 by phosphorylation.
- IRF7 induces expression of 113447915 [IFNA]/113448051 [IFNA].
- IRF3 induces expression of CD40, 113436336 [CD80] and CXCL11/113447180 [CXCL11].
- MYD88 activates the complex of IRAK1 + IRAK4 and FADD.
- The complex of IRAK1 + IRAK4 activates TRAF6.
- TRAF6 activates MAP3K7 and IRF5.
- IRF5 induces expression of TNF, IL1B, IL6, 113433541 [IL12B]/113447163 [IL12B], 113447116 [IL8]/113447252 [IL8], 113446337 [CCL5]/113452173 [CCL5] and 113447915 [IFNA]/113448051 [IFNA].
- IRF5 is linked to 113441513 [CCL4] (relation type not given).
- TLR6 binds TLR2/113450571 [TLR2].
- The complex of MYD88 + TIRAP activates TRAF6.
- TAB1 binds TAB2 and MAP3K7.
- The complex of IKBKB + CHUK + IKBKG activates NFKB1.
- TLR5/113447432 [TLR5] activates MYD88.
- RIPK1 inhibits TRAF6.
- MAP3K8 inhibits NFKB1.
- MAP3K8 phosphorylates MAP2K1/MAP2K2.
- MAP2K1/MAP2K2 phosphorylates MAPK3/MAPK1.
- MAPK3/MAPK1 activates FOS/JUN.
- TLR3 activates TICAM1.
- 113445185 [TLR7] binds MYD88.
- MYD88 activates IRAK1.
- IRAK4 binds TRAF6.
- IRAK4 activates IRAK1 by phosphorylation.
- IRAK1 activates IRF7 by phosphorylation.
- TRAF6 activates IRF7 by phosphorylation.
- SPP1 activates IRF7.
- CHUK phosphorylates IRF7.
- 113447915 [IFNA]/113448051 [IFNA] activates IFNAR1.
- IFNAR1 activates 113447938 [JAK1]/113447991 [JAK1] and TYK2.
- TYK2 activates the complex of IRF9 + STAT2 + STAT1.
- The complex of IRF9 + STAT2 + STAT1 induces expression of CXCL11/113447180 [CXCL11].
- 113447938 [JAK1]/113447991 [JAK1] activates the complex of IRF9 + STAT2 + STAT1.

Genes
- TLR5 (113433243): toll-like receptor 5 isoform X1 [K10168]
- 113433541: interleukin-12 subunit beta-like [K05425]
- MAP2K7 (113433617): dual specificity mitogen-activated protein kinase kinase 7 isoform X1 [K04431; EC 2.7.12.2]
- TAB1 (113433754): TGF-beta-activated kinase 1 and MAP3K7-binding protein 1 [K04403]
- MAPK9 (113433784): mitogen-activated protein kinase 9 isoform X1 [K04440; EC 2.7.11.24]
- STAT1 (113433994): signal transducer and activator of transcription 1-alpha/beta [K11220]
- MAPK10 (113434600): mitogen-activated protein kinase 10 isoform X1 [K04440; EC 2.7.11.24]
- TLR3 (113434652): toll-like receptor 3 isoform X1 [K05401]
- NFKB1 (113434817): nuclear factor NF-kappa-B p105 subunit [K02580]
- SPP1 (113434863): osteopontin isoform X1 [K06250]
- PIK3R2 (113434955): phosphatidylinositol 3-kinase regulatory subunit beta [K02649]
- TRAF3 (113435020): TNF receptor-associated factor 3 isoform X1 [K03174]
- AKT1 (113435046): RAC-alpha serine/threonine-protein kinase [K04456; EC 2.7.11.1]
- TLR6 (113435791): toll-like receptor 6 [K10169]
- TLR2 (113435841): toll-like receptor 2 [K10159]
- TBK1 (113436017): serine/threonine-protein kinase TBK1 isoform X1 [K05410; EC 2.7.11.10]
- IFNAR1 (113436270): interferon alpha/beta receptor 1 isoform X1 [K05130]
- 113436336: T-lymphocyte activation antigen CD80-like [K05412]
- PIK3CB (113436835): phosphatidylinositol 4,5-bisphosphate 3-kinase catalytic subunit beta isoform [K00922; EC 2.7.1.153]
- MAP2K6 (113436987): dual specificity mitogen-activated protein kinase kinase 6 [K04433; EC 2.7.12.2]
- MAP2K4 (113437210): dual specificity mitogen-activated protein kinase kinase 4 isoform X1 [K04430; EC 2.7.12.2]
- RAC1 (113438763): ras-related C3 botulinum toxin substrate 1 isoform X1 [K04392]
- MAP2K3 (113438784): dual specificity mitogen-activated protein kinase kinase 3 isoform X1 [K04432; EC 2.7.12.2]
- AKT3 (113439387): RAC-gamma serine/threonine-protein kinase isoform X1 [K04456; EC 2.7.11.1]
- TAB2 (113439674): TGF-beta-activated kinase 1 and MAP3K7-binding protein 2 [K04404]
- PIK3CA (113439753): phosphatidylinositol 4,5-bisphosphate 3-kinase catalytic subunit alpha isoform [K00922; EC 2.7.1.153]
- LY96 (113439971): lymphocyte antigen 96 [K05400]
- IL6 (113440061): interleukin-6 [K05405]
- TOLLIP (113440290): toll-interacting protein [K05402]
- IRF7 (113440313): interferon regulatory factor 7 isoform X1 [K09447]
- FADD (113440349): FAS-associated death domain protein [K02373]
- PIK3R3 (113440623): phosphoinositide-3-kinase regulatory subunit alpha/beta/delta [K02649]
- JUN (113440637): transcription factor AP-1 [K04448]
- TRAF6 (113440701): TNF receptor-associated factor 6 [K03175; EC 2.3.2.27]
- 113441513: C-C motif chemokine 4-like [K12964]
- TIRAP (113441919): toll/interleukin-1 receptor domain-containing adapter protein [K05403]
- MAP2K1 (113442026): dual specificity mitogen-activated protein kinase kinase 1 [K04368; EC 2.7.12.2]
- MAP3K8 (113442468): mitogen-activated protein kinase kinase kinase 8 isoform X1 [K04415; EC 2.7.11.25]
- IRF3 (113442936): interferon regulatory factor 3 isoform X1 [K05411]
- NFKBIA (113443130): NF-kappa-B inhibitor alpha [K04734]
- IRAK1 (113443218): interleukin-1 receptor-associated kinase 1 [K04730; EC 2.7.11.1]
- TYK2 (113443367): non-receptor tyrosine-protein kinase TYK2 isoform X1 [K11219; EC 2.7.10.2]
- IKBKG (113443435): NF-kappa-B essential modulator isoform X1 [K07210]
- MAPK3 (113443485): mitogen-activated protein kinase 1-like [K04371; EC 2.7.11.24]
- FOS (113443590): proto-oncogene c-Fos [K04379]
- TLR4 (113443881): toll-like receptor 4 [K10160]
- MAPK11 (113445070): mitogen-activated protein kinase 11 [K04441; EC 2.7.11.24]
- MAPK12 (113445079): mitogen-activated protein kinase 12 isoform X1 [K04441; EC 2.7.11.24]
- 113445185: toll-like receptor 7 [K05404]
- RIPK1 (113445709): receptor-interacting serine/threonine-protein kinase 1 [K02861; EC 2.7.11.1]
- IL1B (113445875): interleukin-1 beta [K04519]
- IKBKB (113445889): inhibitor of nuclear factor kappa-B kinase subunit beta [K07209; EC 2.7.11.10]
- PIK3CD (113446168): phosphatidylinositol 4,5-bisphosphate 3-kinase catalytic subunit delta isoform [K00922; EC 2.7.1.153]
- 113446337: C-C motif chemokine 5-like [K12499]
- MAPK1 (113446490): mitogen-activated protein kinase 1 [K04371; EC 2.7.11.24]
- RELA (113446671): transcription factor p65 isoform X1 [K04735]
- MAPK13 (113446951): p38 MAP kinase [K04441; EC 2.7.11.24]
- MAPK14 (113446987): p38 MAP kinase [K04441; EC 2.7.11.24]
- 113447116: interleukin-8-like [K10030]
- 113447163: interleukin-12 subunit beta-like [K05425]
- CXCL11 (113447179): C-X-C motif chemokine 11 [K12672]
- 113447180: growth-regulated alpha protein-like [K12672]
- 113447252: interleukin-8-like [K10030]
- STAT2 (113447314): signal transducer and activator of transcription 2 isoform X1 [K11221]
- PIK3R1 (113447320): phosphatidylinositol 3-kinase regulatory subunit alpha isoform X1 [K02649]
- 113447432: toll-like receptor 5 [K10168]
- IRAK4 (113447567): interleukin-1 receptor-associated kinase 4 [K04733; EC 2.7.11.1]
- 113447763: p38 MAP kinase [K04441; EC 2.7.11.24]
- 113447794: p38 MAP kinase [K04441; EC 2.7.11.24]
- 113447915: interferon alpha-21-like [K05414]
- 113447938: Janus kinase 1 [K11217; EC 2.7.10.2]
- MYD88 (113447969): myeloid differentiation primary response protein MyD88 [K04729]
- 113447991: Janus kinase 1 [K11217; EC 2.7.10.2]
- 113448051: interferon epsilon-like [K05414]
- IRF9 (113448742): interferon regulatory factor 9 [K04693]
- TNF (113449096): tumor necrosis factor [K03156]
- TICAM2 (113449170): TIR domain-containing adapter molecule 2 [K05409]
- CTSK (113449215): cathepsin K [K01371; EC 3.4.22.38]
- TICAM1 (113449297): TIR domain-containing adapter molecule 1 [K05842]
- CHUK (113449389): inhibitor of nuclear factor kappa-B kinase subunit alpha [K04467; EC 2.7.11.10]
- MAPK8 (113449402): mitogen-activated protein kinase 8 isoform X1 [K04440; EC 2.7.11.24]
- AKT2 (113450329): RAC-beta serine/threonine-protein kinase isoform X1 [K04456; EC 2.7.11.1]
- MAP2K2 (113450336): dual specificity mitogen-activated protein kinase kinase 2 [K04369; EC 2.7.12.2]
- CD40 (113450541): tumor necrosis factor receptor superfamily member 5 [K03160]
- 113450571: toll-like receptor 2 [K10159]
- IRF5 (113451326): interferon regulatory factor 5 [K09446]
- 113452173: C-C motif chemokine 5-like isoform X1 [K12499]
- MAP3K7 (113455385): mitogen-activated protein kinase kinase kinase 7 isoform X1 [K04427; EC 2.7.11.25]

Name of this pathway: Toll-like receptor signaling pathway - Pseudonaja textilis (eastern brown snake)
KEGG pathway ptex04620
Class: Organismal Systems > Immune system

Specific families of pattern recognition receptors are responsible for detecting microbial pathogens and generating innate immune responses. Toll-like receptors (TLRs) are membrane-bound receptors identified as homologs of Toll in Drosophila. Mammalian TLRs are expressed on innate immune cells, such as macrophages and dendritic cells, and respond to the membrane components of Gram-positive or Gram-negative bacteria. Pathogen recognition by TLRs provokes rapid activation of innate immunity by inducing production of proinflammatory cytokines and upregulation of costimulatory molecules. TLR signaling pathways are separated into two groups: a MyD88-dependent pathway that leads to the production of proinflammatory cytokines with quick activation of NF-{kappa}B and MAPK, and a MyD88-independent pathway associated with the induction of IFN-beta and IFN-inducible genes, and maturation of dendritic cells with slow activation of NF-{kappa}B and MAPK.

Related pathways
- MAPK signaling pathway; Cytokine-cytokine receptor interaction; Ubiquitin mediated proteolysis; Apoptosis
